L-histidine biosynthesis in Salmonella enterica subsp. enterica serovar Typhimurium str. SL1344

Class: Amino-acid biosynthesis. Proteins placed by automatic annotation (unreviewed entries).

Sub-pathway: L-histidine from 5-phospho-alpha-D-ribose 1-diphosphate
Step 1 of 9: ATP phosphoribosyltransferase (EC 2.4.2.17). Genes: hisG (SL1344_2048, A0A0H3NIK6)
  1-(5-phospho-beta-D-ribosyl)-ATP + diphosphate = 5-phospho-alpha-D-ribose 1-diphosphate + ATP [RHEA:18473]
Step 3 of 9: phosphoribosyl-AMP cyclohydrolase (EC 3.5.4.19); phosphoribosyl-ATP diphosphatase (EC 3.6.1.31). Genes: hisI (SL1344_2055, A0A0H3NN68)
  1-(5-phospho-beta-D-ribosyl)-5'-AMP + H2O = 1-(5-phospho-beta-D-ribosyl)-5-[(5-phospho-beta-D-ribosylamino)methylideneamino]imidazole-4-carboxamide [RHEA:20049]
  1-(5-phospho-beta-D-ribosyl)-ATP + H2O = 1-(5-phospho-beta-D-ribosyl)-5'-AMP + diphosphate + H(+) [RHEA:22828]
Step 4 of 9: 1-(5-phosphoribosyl)-5-[(5-phosphoribosylamino)methylideneamino]imidazole-4-carboxamide isomerase (EC 5.3.1.16). Genes: hisA (SL1344_2053, A0A0H3NIK9)
  1-(5-phospho-beta-D-ribosyl)-5-[(5-phospho-beta-D-ribosylamino)methylideneamino]imidazole-4-carboxamide = 5-[(5-phospho-1-deoxy-D-ribulos-1-ylimino)methylamino]-1-(5-phospho-beta-D-ribosyl)imidazole-4-carboxamide [RHEA:15469]
Step 5 of 9: imidazole glycerol-phosphate synthase (EC 4.3.2.10). Genes: hisF (SL1344_2054, A0A0H3ND98)
  5-[(5-phospho-1-deoxy-D-ribulos-1-ylimino)methylamino]-1-(5-phospho-beta-D-ribosyl)imidazole-4-carboxamide + L-glutamine = D-erythro-1-(imidazol-4-yl)glycerol 3-phosphate + 5-amino-1-(5-phospho-beta-D-ribosyl)imidazole-4-carboxamide + L-glutamate + H(+) [RHEA:24793]
Step 5 of 9: imidazole glycerol-phosphate synthase (EC 4.3.2.10); glutaminase (EC 3.5.1.2). Genes: hisH (SL1344_2052, A0A0H3ND14)
  5-[(5-phospho-1-deoxy-D-ribulos-1-ylimino)methylamino]-1-(5-phospho-beta-D-ribosyl)imidazole-4-carboxamide + L-glutamine = D-erythro-1-(imidazol-4-yl)glycerol 3-phosphate + 5-amino-1-(5-phospho-beta-D-ribosyl)imidazole-4-carboxamide + L-glutamate + H(+) [RHEA:24793]
  L-glutamine + H2O = L-glutamate + NH4(+) [RHEA:15889]
Step 6 of 9: imidazoleglycerol-phosphate dehydratase (EC 4.2.1.19); histidinol-phosphatase (EC 3.1.3.15). Genes: hisB (SL1344_2051, A0A0H3NEM6)
  D-erythro-1-(imidazol-4-yl)glycerol 3-phosphate = 3-(imidazol-4-yl)-2-oxopropyl phosphate + H2O [RHEA:11040]
  L-histidinol phosphate + H2O = L-histidinol + phosphate [RHEA:14465]
Step 7 of 9: histidinol-phosphate transaminase (EC 2.6.1.9). Genes: hisC (SL1344_2050, A0A0H3NN63)
  L-histidinol phosphate + 2-oxoglutarate = 3-(imidazol-4-yl)-2-oxopropyl phosphate + L-glutamate [RHEA:23744]
Step 9 of 9: histidinol dehydrogenase (EC 1.1.1.23). Genes: hisD (SL1344_2049, A0A0H3ND93)
  L-histidinol + 2 NAD(+) + H2O = L-histidine + 2 NADH + 3 H(+) [RHEA:20641]
